Biosynthesis of various plant secondary metabolites - Segniliparus rotundus
KEGG pathway srt00999
Organism: Segniliparus rotundus (Prokaryotes > Bacteria > Actinomycetota > Segniliparus)
Derived from the reference map by orthology, which does not show that the pathway is active here.
Class: Metabolism > Biosynthesis of other secondary metabolites

[Reactions]
L-Methionine => S-Adenosyl-L-methionine. Orthophosphate + Diphosphate + S-Adenosyl-L-methionine <=> ATP + L-Methionine + H2O (R00177, EC 2.5.1.6). Catalysed by S-adenosylmethionine synthetase: Srot_2293.
cis-beta-D-Glucosyl-2-hydroxycinnamate => cis-2-Hydroxycinnamate. cis-beta-D-Glucosyl-2-hydroxycinnamate + H2O <=> cis-2-Hydroxycinnamate + D-Glucose (R04998, EC 3.2.1.21). Catalysed by beta-glucosidase: Srot_2981.
